Organism: Cenchrus purpureus
Source: MapMan bin assignment (PLAZA 5.0)

Uroporphyrinogen III methyltransferase (5):
GWHGAORA032321, GWHGAORA002230, GWHGAORA012226, GWHGAORA050460, GWHGAORA044048

Sirohydrochlorin ferrochelatase (4):
GWHGAORA028905, GWHGAORA057617, GWHGAORA016279, GWHGAORA057625

MapMan bin: Coenzyme metabolism > tetrapyrrol biosynthesis > siroheme biosynthesis
Identifier: 7.12.3
Parent bin: Coenzyme metabolism > tetrapyrrol biosynthesis
Child terms with annotated genes: Coenzyme metabolism > tetrapyrrol biosynthesis > siroheme biosynthesis > uroporphyrinogen III methyltransferase (5); Coenzyme metabolism > tetrapyrrol biosynthesis > siroheme biosynthesis > sirohydrochlorin ferrochelatase (4)
